Starch and sucrose metabolism - Paenilisteria newyorkensis
KEGG pathway lnw00500
Organism: Paenilisteria newyorkensis (Prokaryotes > Bacteria > Bacilli > Paenilisteria)
Projected from a reference pathway through KEGG orthologs, so not all of it need apply to this organism.
Class: Metabolism > Carbohydrate metabolism

Glycogen biosynthesis, glucose-1P => glycogen/starch (module M00854, complete in this genome):
(1) D-Glucose 1-phosphate => UDP-glucose. UTP + D-Glucose 1-phosphate <=> Diphosphate + UDP-glucose (R00289, EC 2.7.7.9). Catalysed by UTP--glucose-1-phosphate uridylyltransferase: galU (OTR81_10210).
(2) UDP-glucose => Amylose. Reaction R00292. No gene is listed for this step.
(3) From the substrate of step 1: D-Glucose 1-phosphate => ADP-glucose. ATP + D-Glucose 1-phosphate <=> Diphosphate + ADP-glucose (R00948, EC 2.7.7.27). Catalysed by glucose-1-phosphate adenylyltransferase: glgD (OTR81_15400), OTR81_15405.
(4) ADP-glucose => Amylose. ADP-glucose + Amylose <=> ADP + Amylose (R02421, EC 2.4.1.21). Catalysed by starch synthase: glgA (OTR81_15395).
(5) Amylose <=> Starch (R02110, EC 2.4.1.18). Catalysed by 1,4-alpha-glucan branching enzyme: glgB (OTR81_15410).

Glycogen degradation, glycogen => glucose-6P (module M00855, partly present):
(1) Starch => D-Glucose 1-phosphate. Starch + Orthophosphate <=> Amylose + D-Glucose 1-phosphate (R02111, EC 2.4.1.1). Catalysed by glycogen phosphorylase: OTR81_15390; pullulanase: pulA (OTR81_15845).
(2) D-Glucose 1-phosphate <=> D-Glucose 6-phosphate (R08639, EC 5.4.2.2). Catalysed by phosphoglucomutase: OTR81_02035, OTR81_14120.

Further reactions:
  D-Glucose => D-Glucose 6-phosphate. ATP + D-Glucose <=> ADP + D-Glucose 6-phosphate (R00299, EC 2.7.1.2). Catalysed by glucokinase: OTR81_13125.
  beta-D-Glucose 1-phosphate <=> D-Glucose 6-phosphate (R11310, EC 5.4.2.6). Catalysed by beta-phosphoglucomutase: pgmB (OTR81_06260).
  D-Glucose 6-phosphate <=> D-Fructose 6-phosphate (R00771, EC 5.3.1.9). Catalysed by glucose-6-phosphate isomerase: OTR81_08200.
  alpha,alpha'-Trehalose 6-phosphate => D-Glucose + D-Glucose 6-phosphate. H2O + alpha,alpha'-Trehalose 6-phosphate <=> D-Glucose + D-Glucose 6-phosphate (R00837, EC 3.2.1.122, 3.2.1.93). Catalysed by trehalose-6-phosphate hydrolase: OTR81_08635, OTR81_14135; maltose-6'-phosphate glucosidase: OTR81_04920.
  alpha,alpha-Trehalose => alpha,alpha'-Trehalose 6-phosphate. alpha,alpha-Trehalose + Protein N(pi)-phospho-L-histidine <=> alpha,alpha'-Trehalose 6-phosphate + Protein histidine (R02780, EC 2.7.1.201). Catalysed by sugar PTS system EIIA component: OTR81_04930, OTR81_09830; trehalose PTS system EIIBC or EIIBCA component: treB (OTR81_08640).
  Cellobiose => D-Glucose. Cellobiose + H2O <=> 2 D-Glucose (R00306, EC 3.2.1.21). Catalysed by beta-glucosidase: OTR81_07170; beta-glucosidase: OTR81_08390.
  Cellobiose => 6-Phospho-beta-D-glucosyl-(1,4)-D-glucose. Protein N(pi)-phospho-L-histidine + Cellobiose <=> Protein histidine + 6-Phospho-beta-D-glucosyl-(1,4)-D-glucose (R11172, EC 2.7.1.205). Catalysed by cellobiose PTS system EIIA component: OTR81_03855, OTR81_08415, OTR81_10840; cellobiose PTS system EIIB component: OTR81_03865, OTR81_08170, OTR81_10280, OTR81_10830; cellobiose PTS system EIIC component: OTR81_00115, OTR81_03870, OTR81_04860, celB (OTR81_07485), OTR81_07560, OTR81_08385, OTR81_10835.
  6-Phospho-beta-D-glucosyl-(1,4)-D-glucose => D-Glucose 6-phosphate + D-Glucose. 6-Phospho-beta-D-glucosyl-(1,4)-D-glucose + H2O <=> D-Glucose + D-Glucose 6-phosphate (R00839, EC 3.2.1.86). Catalysed by 6-phospho-beta-glucosidase: OTR81_07490, OTR81_07510, OTR81_07555; 6-phospho-beta-glucosidase: OTR81_04615, OTR81_04660, OTR81_04665, OTR81_04855, OTR81_07970.
  Cellodextrin => Cellobiose + D-Glucose. Cellodextrin + (n-2) H2O <=> (n-2) D-Glucose + Cellobiose (R02887, EC 3.2.1.21). Catalysed by beta-glucosidase: OTR81_07170; beta-glucosidase: OTR81_08390.
  Maltose => D-Glucose. Maltose + H2O <=> 2 D-Glucose (R00028, EC 3.2.1.20). Catalysed by alpha-glucosidase: OTR81_15960.
  Maltose => D-Glucose + beta-D-Glucose 1-phosphate. Maltose + Orthophosphate <=> D-Glucose + beta-D-Glucose 1-phosphate (R01555, EC 2.4.1.8). Catalysed by maltose phosphorylase: OTR81_09520.
  Maltose => Maltose 6'-phosphate. Protein N(pi)-phospho-L-histidine + Maltose <=> Protein histidine + Maltose 6'-phosphate (R04111, EC 2.7.1.208). Catalysed by alpha-glucoside PTS system EIICB component: OTR81_04915; sugar PTS system EIIA component: OTR81_04930, OTR81_09830.
  Maltose 6'-phosphate => D-Glucose + D-Glucose 6-phosphate. H2O + Maltose 6'-phosphate <=> D-Glucose + D-Glucose 6-phosphate (R00838, EC 3.2.1.122). Catalysed by maltose-6'-phosphate glucosidase: OTR81_04920.
  Sucrose => D-Glucose + D-Fructose. Sucrose + H2O <=> D-Fructose + D-Glucose (R00801, EC 3.2.1.20). Catalysed by alpha-glucosidase: OTR81_15960.
  D-Fructose => D-Fructose 6-phosphate. ATP + D-Fructose <=> ADP + D-Fructose 6-phosphate (R00760, EC 2.7.1.4). Catalysed by fructokinase: OTR81_09380.
  Sucrose => Sucrose 6-phosphate. Sucrose + Protein N(pi)-phospho-L-histidine <=> Sucrose 6-phosphate + Protein histidine (R00811, EC 2.7.1.211). Catalysed by sucrose PTS system EIIBCA or EIIBC component: OTR81_11385.
  beta-D-Glucoside => D-Glucose. beta-D-Glucoside + H2O <=> D-Glucose + ROH (R03527, EC 3.2.1.21). Catalysed by beta-glucosidase: OTR81_07170; beta-glucosidase: OTR81_08390.

Modules complete in this genome:
  Glycogen biosynthesis, glucose-1P => glycogen/starch (M00854)
